One subsystem of AGORA2 Bacillus megaterium SF185, a genome-scale metabolic model of Bacillus megaterium SF185, version 2.01: 10 reactions and 12 genes.

1. glutamate-1-semialdehyde aminotransferase, EC 5.4.3.8
   L-Glutamate 1-semialdehyde ⇌ 5-Amino-4-oxopentanoate  (cytosol)
   Genes: Bacillus_megaterium_SF185__.RAST.CDS.5248 or Bacillus_megaterium_SF185__.RAST.CDS.366
   MetaNetX MNXR2422

2. Porphobilinogen Synthase, EC 4.2.1.24
   2 5-Amino-4-oxopentanoate → 2 Water + proton + Porphobilinogen  (cytosol)
   Genes: Bacillus_megaterium_SF185__.RAST.CDS.5249
   Rhea 24067; KEGG R00036; MetaNetX MNXR103095

3. Hydroxymethylbilane Synthase, EC 2.5.1.61, 4.3.1.8
   Water + 4 Porphobilinogen → Hydroxymethylbilane + 4 Ammonium  (cytosol)
   Genes: Bacillus_megaterium_SF185__.RAST.CDS.5251
   Rhea 13188; KEGG R00084; MetaNetX MNXR100658

4. Uroporphyrinogen-Iii Synthase, EC 4.2.1.75
   Hydroxymethylbilane → Water + Uroporphyrinogen III  (cytosol)
   Genes: Bacillus_megaterium_SF185__.RAST.CDS.5250
   KEGG R03165; MetaNetX MNXR105139

5. Uroporphyrinogen Decarboxylase (Uroporphyrinogen Iii), EC 4.1.1.37
   4 proton + Uroporphyrinogen III → 4 Carbon dioxide + Coproporphyrinogen III  (cytosol)
   Genes: Bacillus_megaterium_SF185__.RAST.CDS.554
   KEGG R03197; MetaNetX MNXR105140

6. Coproporphyrinogen Oxidase (O2 Required), EC 1.3.3.3
   Coproporphyrinogen III + 2 proton + O2 → 2 Carbon dioxide + 2 Water + Protoporphyrinogen IX  (cytosol)
   Genes: Bacillus_megaterium_SF185__.RAST.CDS.5131
   Rhea 18260; KEGG R03220; MetaNetX MNXR96880

7. protoporphyrin hydrolase, EC 1.3.3.4
   3 O2 + 2 Protoporphyrinogen IX → 6 Water + 2 Protoporphyrin  (cytosol)
   Genes: Bacillus_megaterium_SF185__.RAST.CDS.4515 or Bacillus_megaterium_SF185__.RAST.CDS.556
   MetaNetX MNXR69777

8. Ferrochelatase, Cytosol
   Fe2+ + Protoporphyrin → 2 proton + Protoheme  (cytosol)
   Genes: Bacillus_megaterium_SF185__.RAST.CDS.555
   MetaNetX MNXR70157

9. Heme O synthase, EC 2.5.1.-
   Farnesyl diphosphate + Water + Protoheme → Heme O + Diphosphate  (cytosol)
   Genes: Bacillus_megaterium_SF185__.RAST.CDS.1699 or Bacillus_megaterium_SF185__.RAST.CDS.2511
   MetaNetX MNXR83103

10. uroporphyrinogen decarboxylase (uroporphyrinogen I), EC 4.1.1.37
   UroporphyrinogenI + 4 proton → 4 Carbon dioxide + Coproporphyrinogen I  (cytosol)
   Genes: Bacillus_megaterium_SF185__.RAST.CDS.554
   MetaNetX MNXR5289

Subsystem: Heme synthesis